A KEGG organism pathway
Organism: Hipposideros armiger (great roundleaf bat) (Eukaryotes > Animals > Mammals > Chiroptera)
Derived from the reference map by orthology, which does not show that the pathway is active here.

Reaction sequence 1
1) Propanoyl-CoA => (S)-Methylmalonyl-CoA. ATP + Propanoyl-CoA + HCO3- <=> ADP + Orthophosphate + (S)-Methylmalonyl-CoA (R01859, EC 6.4.1.3). Catalysed by propionyl-CoA carboxylase alpha subunit: PCCA (109393923); propionyl-CoA carboxylase beta subunit: PCCB (109389240).
2) (S)-Methylmalonyl-CoA => (R)-Methylmalonyl-CoA. (R)-Methylmalonyl-CoA <=> (S)-Methylmalonyl-CoA (R02765, EC 5.1.99.1). Catalysed by methylmalonyl-CoA/ethylmalonyl-CoA epimerase: MCEE (109372172).
3) (R)-Methylmalonyl-CoA <=> Succinyl-CoA (R00833, EC 5.4.99.2). Catalysed by methylmalonyl-CoA mutase: MMUT (109371886).

Reaction sequence 2 (genes listed for only part of it)
1) D-Ribulose 1,5-bisphosphate => 2-Phosphoglycolate + 3-Phospho-D-glycerate. Reaction R03140. No gene is listed for this step.
2) 2-Phosphoglycolate => Glycolate. 2-Phosphoglycolate + H2O <=> Glycolate + Orthophosphate (R01334, EC 3.1.3.18). Catalysed by phosphoglycolate phosphatase: PGP (109385874).
3) Glycolate + Oxygen <=> Glyoxylate + Hydrogen peroxide (R00475, EC 1.1.3.15). Catalysed by (S)-2-hydroxy-acid oxidase: HAO1 (109383817), HAO2 (109389878).
4) Hydrogen peroxide => Oxygen. 2 Hydrogen peroxide <=> Oxygen + 2 H2O (R00009, EC 1.11.1.6). Catalysed by catalase: CAT (109381147).
5) From the product of step 3: Glyoxylate + L-Glutamate => 2-Oxoglutarate + Glycine. Glycine + 2-Oxoglutarate <=> Glyoxylate + L-Glutamate (R00372, EC 2.6.1.44). Catalysed by alanine-glyoxylate transaminase / (R)-3-amino-2-methylpropionate-pyruvate transaminase: AGXT2 (109385510); alanine-glyoxylate transaminase / serine-glyoxylate transaminase / serine-pyruvate transaminase: AGXT (109374113).
- Alternative to step 5: Glyoxylate => Glycine. L-Alanine + Glyoxylate <=> Pyruvate + Glycine (R00369, EC 2.6.1.44). Catalysed by alanine-glyoxylate transaminase / (R)-3-amino-2-methylpropionate-pyruvate transaminase: AGXT2; alanine-glyoxylate transaminase / serine-glyoxylate transaminase / serine-pyruvate transaminase: AGXT.
6) Glycine => L-Serine. 5,10-Methylenetetrahydrofolate + Glycine + H2O <=> Tetrahydrofolate + L-Serine (R00945, EC 2.1.2.1). Catalysed by glycine hydroxymethyltransferase: SHMT1 (109390332), SHMT2 (109390732).
7) L-Serine + Glyoxylate <=> Hydroxypyruvate + Glycine (R00588, EC 2.6.1.45). Catalysed by alanine-glyoxylate transaminase / serine-glyoxylate transaminase / serine-pyruvate transaminase: AGXT.
8) Hydroxypyruvate => D-Glycerate. D-Glycerate + NAD+ <=> Hydroxypyruvate + NADH + H+ (R01388, EC 1.1.1.81). Catalysed by glyoxylate/hydroxypyruvate reductase: GRHPR (109386378). Alternatively: D-Glycerate + NADP+ <=> Hydroxypyruvate + NADPH + H+ (R01392, EC 1.1.1.79, 1.1.1.81). Catalysed by glyoxylate/hydroxypyruvate reductase: GRHPR.
9) D-Glycerate => 3-Phospho-D-glycerate. Reaction R01514. No gene is listed for this step.
10) From the product of step 7: Glycine => Ammonia. Glycine + Tetrahydrofolate + NAD+ <=> 5,10-Methylenetetrahydrofolate + Ammonia + CO2 + NADH + H+ (R01221, EC 1.4.1.27). Catalysed by glycine cleavage system P protein (glycine dehydrogenase): GLDC (109394572); dihydrolipoyl dehydrogenase: DLD (109372674); glycine cleavage system T protein (aminomethyltransferase): AMT (109376100); glycine cleavage system H protein: 109376439.

Reaction sequence 3 (genes listed for only part of it)
1) Acetyl-CoA + Oxaloacetate <=> Citrate. Citrate + CoA <=> Acetyl-CoA + H2O + Oxaloacetate (R00351, EC 2.3.3.1). Catalysed by citrate synthase: CS (109396896).
2) Citrate <=> cis-Aconitate. Citrate <=> cis-Aconitate + H2O (R01325, EC 4.2.1.3). Catalysed by aconitate hydratase: ACO1 (109376689), ACO2 (109392242).
3) cis-Aconitate <=> Isocitrate. Isocitrate <=> cis-Aconitate + H2O (R01900, EC 4.2.1.3). Catalysed by aconitate hydratase: ACO1, ACO2.
4) Isocitrate => Glyoxylate. Reaction R00479. No gene is listed for this step.
5) Acetyl-CoA + Glyoxylate => (S)-Malate. Reaction R00472 or R00473 then R10612. No gene is listed for this step.
6) (S)-Malate <=> Oxaloacetate. (S)-Malate + NAD+ <=> Oxaloacetate + NADH + H+ (R00342, EC 1.1.1.37). Catalysed by malate dehydrogenase: MDH1 (109378994); malate dehydrogenase: MDH2 (109385021).

Further reactions
- Acetyl-CoA => Acetoacetyl-CoA. 2 Acetyl-CoA <=> CoA + Acetoacetyl-CoA (R00238, EC 2.3.1.9). Catalysed by acetyl-CoA C-acetyltransferase: ACAT1 (109371557).
- (2S)-Ethylmalonyl-CoA <=> (2R)-Ethylmalonyl-CoA (R09979, EC 5.1.99.1). Catalysed by methylmalonyl-CoA/ethylmalonyl-CoA epimerase: MCEE.
- Glycolate <=> Glyoxylate. Glycolate + NADP+ <=> Glyoxylate + NADPH + H+ (R00465, EC 1.1.1.79). Catalysed by glyoxylate/hydroxypyruvate reductase: GRHPR.
- L-Glutamate => L-Glutamine. ATP + L-Glutamate + Ammonia <=> ADP + Orthophosphate + L-Glutamine (R00253, EC 6.3.1.2). Catalysed by glutamine synthetase: GLUL (109379162).
- Hydroxypyruvate <=> 2-Hydroxy-3-oxopropanoate (R01394, EC 5.3.1.22). Catalysed by hydroxypyruvate isomerase: HYI (109383399).
- D-Glycerate => 2-Phospho-D-glycerate. D-Glycerate + ATP <=> 2-Phospho-D-glycerate + ADP (R08572, EC 2.7.1.165). Catalysed by glycerate 2-kinase: GLYCTK (109373884).
- Acetate => Acetyl-CoA. ATP + Acetate + CoA <=> AMP + Diphosphate + Acetyl-CoA (R00235, EC 6.2.1.1). Catalysed by acetyl-CoA synthetase: ACSS1 (109377169), ACSS2 (109389589).
- 4-Hydroxy-2-oxoglutarate <=> Pyruvate + Glyoxylate (R00470, EC 4.1.3.16). Catalysed by 4-hydroxy-2-oxoglutarate aldolase: HOGA1 (109379716).
- N-Formylderivatives => Formate. L-Formylkynurenine + H2O <=> Formate + L-Kynurenine (R01959, EC 3.5.1.9). Catalysed by arylformamidase: AFMID (109383641).

This pathway is Glyoxylate and dicarboxylate metabolism - Hipposideros armiger (great roundleaf bat).
KEGG pathway hai00630
Class: Metabolism > Carbohydrate metabolism

Modules complete in this genome
- Propanoyl-CoA metabolism, propanoyl-CoA => succinyl-CoA (M00741)
- Glycine cleavage system (M00621)
